Pathway: Aminoacyl-tRNA biosynthesis - Arcobacter porcinus
KEGG pathway apoc00970
Organism: Arcobacter porcinus (Prokaryotes > Bacteria > Campylobacterota > Arcobacter)
Genes are placed on KEGG's reference pathway by orthology. The organism may not use every step.
Class: Genetic Information Processing > Translation

Reactions:
- L-Asparaginyl-tRNA(Asn) => L-Aspartyl-tRNA(Asn). L-Asparaginyl-tRNA(Asn) + L-Glutamate + Orthophosphate + ADP <=> L-Aspartyl-tRNA(Asn) + L-Glutamine + ATP + H2O (R04212, EC 6.3.5.6). Catalysed by aspartyl-tRNA(Asn)/glutamyl-tRNA(Gln) amidotransferase subunit A: gatA (APORC_0676); aspartyl-tRNA(Asn)/glutamyl-tRNA(Gln) amidotransferase subunit B: gatB (APORC_0024); aspartyl-tRNA(Asn)/glutamyl-tRNA(Gln) amidotransferase subunit C: gatC (APORC_0249).
- Glutaminyl-tRNA => L-Glutamyl-tRNA(Gln). Glutaminyl-tRNA + L-Glutamate + Orthophosphate + ADP <=> L-Glutamyl-tRNA(Gln) + L-Glutamine + ATP + H2O (R03905, EC 6.3.5.7). Catalysed by aspartyl-tRNA(Asn)/glutamyl-tRNA(Gln) amidotransferase subunit A: gatA; aspartyl-tRNA(Asn)/glutamyl-tRNA(Gln) amidotransferase subunit B: gatB; aspartyl-tRNA(Asn)/glutamyl-tRNA(Gln) amidotransferase subunit C: gatC.
- L-Glutamate => L-Glutamyl-tRNA(Glu). tRNA(Glu) + L-Glutamate + ATP <=> L-Glutamyl-tRNA(Glu) + Diphosphate + AMP (R05578, EC 6.1.1.17). Catalysed by glutamyl-tRNA synthetase: gltX2 (APORC_0045), gltX1 (APORC_1031).

Other genes on the map:
- APORC_0481: tRNA-Ala [K14218]
- APORC_0859: tRNA-Ala [K14218]
- APORC_1496: tRNA-Ala [K14218]
- APORC_2018: tRNA-Ala [K14218]
- APORC_0062: tRNA-Arg [K14219]
- APORC_0200: tRNA-Arg [K14219]
- APORC_1499: tRNA-Asn [K14220]
- APORC_1500: tRNA-Asn [K14220]
- APORC_0414: tRNA-Asp [K14221]
- APORC_0418: tRNA-Asp [K14221]
- APORC_1903: tRNA-Cys [K14222]
- APORC_1045: tRNA-Gln [K14223]
- APORC_1397: tRNA-Gln [K14223]
- APORC_1544: tRNA-Gln [K14223]
- APORC_0416: tRNA-Glu [K14224]
- APORC_0420: tRNA-Glu [K14224]
- APORC_1321: tRNA-Glu [K14224]
- APORC_0202: tRNA-Gly [K14225]
- APORC_1393: tRNA-Gly [K14225]
- APORC_1644: tRNA-Gly [K14225]
- APORC_0199: tRNA-His [K14226]
- APORC_0480: tRNA-Ile [K14227]
- APORC_0858: tRNA-Ile [K14227]
- APORC_1497: tRNA-Ile [K14227]
- APORC_2019: tRNA-Ile [K14227]
- APORC_0201: tRNA-Leu [K14228]
- APORC_0816: tRNA-Leu [K14228]
- APORC_1184: tRNA-Leu [K14228]
- APORC_1901: tRNA-Leu [K14228]
- APORC_0417: tRNA-Lys [K14229]
- APORC_0421: tRNA-Lys [K14229]
- APORC_1046: tRNA-Met [K14230]
- APORC_1223: tRNA-Met [K14230]
- APORC_1394: tRNA-Met [K14230]
- APORC_1395: tRNA-Met [K14230]
- APORC_1546: tRNA-Phe [K14231]
- APORC_1647: tRNA-Phe [K14231]
- APORC_0198: tRNA-Pro [K14232]
- APORC_1222: tRNA-Ser [K14233]
- APORC_1902: tRNA-Ser [K14233]
- APORC_1396: tRNA-Thr [K14234]
- APORC_1646: tRNA-Thr [K14234]
- APORC_1641: tRNA-Trp [K14235]
- APORC_1545: tRNA-Tyr [K14236]
- APORC_1645: tRNA-Tyr [K14236]
- APORC_0415: tRNA-Val [K14237]
- APORC_0419: tRNA-Val [K14237]
- APORC_1537: tRNA-Sec [K14238]
